# Oropetium_20150105_19150 targets (part 1 of 2)

Organism: Oropetium thomaeum
Source: PlantRegMap
Method: promoter scan with the factor's binding motif, no further support

Genes with the motif in their promoter (1296):
Oropetium_20150105_15207 Oropetium_20150105_06072 Oropetium_20150105_25600 Oropetium_20150105_02134 Oropetium_20150105_20423 Oropetium_20150105_15672 Oropetium_20150105_12063 Oropetium_20150105_17899 Oropetium_20150105_16337 Oropetium_20150105_04057 Oropetium_20150105_11506 Oropetium_20150105_01587 Oropetium_20150105_15930 Oropetium_20150105_27503 Oropetium_20150105_16382 Oropetium_20150105_08439 Oropetium_20150105_26364 Oropetium_20150105_13159 Oropetium_20150105_09969 Oropetium_20150105_09837 Oropetium_20150105_10009 Oropetium_20150105_18233 Oropetium_20150105_23471 Oropetium_20150105_25526 Oropetium_20150105_20532
Oropetium_20150105_10708 Oropetium_20150105_10824 Oropetium_20150105_23504 Oropetium_20150105_26572 Oropetium_20150105_25926 Oropetium_20150105_25704 Oropetium_20150105_15282 Oropetium_20150105_25852 Oropetium_20150105_09383 Oropetium_20150105_15950 Oropetium_20150105_22255 Oropetium_20150105_04390 Oropetium_20150105_10786 Oropetium_20150105_26845 Oropetium_20150105_02604 Oropetium_20150105_03439 Oropetium_20150105_22346 Oropetium_20150105_21650 Oropetium_20150105_26309 Oropetium_20150105_11908 Oropetium_20150105_05066 Oropetium_20150105_24387 Oropetium_20150105_24852 Oropetium_20150105_03473 Oropetium_20150105_11464
Oropetium_20150105_04701 Oropetium_20150105_01604 Oropetium_20150105_09563 Oropetium_20150105_24451 Oropetium_20150105_05267 Oropetium_20150105_23702 Oropetium_20150105_10069 Oropetium_20150105_12310 Oropetium_20150105_19710 Oropetium_20150105_27801 Oropetium_20150105_25158 Oropetium_20150105_08353 Oropetium_20150105_15621 Oropetium_20150105_00260 Oropetium_20150105_11599 Oropetium_20150105_12540 Oropetium_20150105_17004 Oropetium_20150105_07684 Oropetium_20150105_16195 Oropetium_20150105_03497 Oropetium_20150105_15088 Oropetium_20150105_10082 Oropetium_20150105_02109 Oropetium_20150105_14218 Oropetium_20150105_17252
Oropetium_20150105_08384 Oropetium_20150105_15502 Oropetium_20150105_06986 Oropetium_20150105_20943 Oropetium_20150105_05078 Oropetium_20150105_13025 Oropetium_20150105_26989 Oropetium_20150105_02130 Oropetium_20150105_06857 Oropetium_20150105_23954 Oropetium_20150105_21917 Oropetium_20150105_13552 Oropetium_20150105_13330 Oropetium_20150105_15757 Oropetium_20150105_02715 Oropetium_20150105_09936 Oropetium_20150105_12984 Oropetium_20150105_11040 Oropetium_20150105_21506 Oropetium_20150105_01230 Oropetium_20150105_08127 Oropetium_20150105_05134 Oropetium_20150105_18680 Oropetium_20150105_21259 Oropetium_20150105_26415
Oropetium_20150105_23443 Oropetium_20150105_06277 Oropetium_20150105_26105 Oropetium_20150105_20487 Oropetium_20150105_27719 Oropetium_20150105_19294 Oropetium_20150105_25393 Oropetium_20150105_07406 Oropetium_20150105_22300 Oropetium_20150105_15453 Oropetium_20150105_27913 Oropetium_20150105_22201 Oropetium_20150105_18294 Oropetium_20150105_05411 Oropetium_20150105_14639 Oropetium_20150105_18856 Oropetium_20150105_21074 Oropetium_20150105_21525 Oropetium_20150105_14202 Oropetium_20150105_16608 Oropetium_20150105_15486 Oropetium_20150105_01319 Oropetium_20150105_22108 Oropetium_20150105_00467 Oropetium_20150105_10621
Oropetium_20150105_17071 Oropetium_20150105_10249 Oropetium_20150105_10784 Oropetium_20150105_23961 Oropetium_20150105_21349 Oropetium_20150105_08821 Oropetium_20150105_26675 Oropetium_20150105_20153 Oropetium_20150105_12436 Oropetium_20150105_25661 Oropetium_20150105_24860 Oropetium_20150105_07329 Oropetium_20150105_13331 Oropetium_20150105_23798 Oropetium_20150105_00492 Oropetium_20150105_27044 Oropetium_20150105_28348 Oropetium_20150105_26961 Oropetium_20150105_26347 Oropetium_20150105_13526 Oropetium_20150105_17308 Oropetium_20150105_24672 Oropetium_20150105_06337 Oropetium_20150105_05290 Oropetium_20150105_17302
Oropetium_20150105_12893 Oropetium_20150105_08456 Oropetium_20150105_21485 Oropetium_20150105_23339 Oropetium_20150105_04199 Oropetium_20150105_04905 Oropetium_20150105_15952 Oropetium_20150105_10557 Oropetium_20150105_09172 Oropetium_20150105_24643 Oropetium_20150105_03267 Oropetium_20150105_03286 Oropetium_20150105_08907 Oropetium_20150105_15271 Oropetium_20150105_11542 Oropetium_20150105_18998 Oropetium_20150105_06875 Oropetium_20150105_24031 Oropetium_20150105_18020 Oropetium_20150105_07260 Oropetium_20150105_10469 Oropetium_20150105_03610 Oropetium_20150105_07698 Oropetium_20150105_17588 Oropetium_20150105_20523
Oropetium_20150105_04820 Oropetium_20150105_06111 Oropetium_20150105_14185 Oropetium_20150105_18285 Oropetium_20150105_04970 Oropetium_20150105_12925 Oropetium_20150105_10848 Oropetium_20150105_07620 Oropetium_20150105_27762 Oropetium_20150105_04707 Oropetium_20150105_15312 Oropetium_20150105_20624 Oropetium_20150105_10461 Oropetium_20150105_09987 Oropetium_20150105_10863 Oropetium_20150105_22739 Oropetium_20150105_04754 Oropetium_20150105_24092 Oropetium_20150105_03608 Oropetium_20150105_24137 Oropetium_20150105_14127 Oropetium_20150105_04798 Oropetium_20150105_10683 Oropetium_20150105_05010 Oropetium_20150105_03555
Oropetium_20150105_14841 Oropetium_20150105_23408 Oropetium_20150105_06765 Oropetium_20150105_00866 Oropetium_20150105_00061 Oropetium_20150105_01568 Oropetium_20150105_19650 Oropetium_20150105_10037 Oropetium_20150105_25730 Oropetium_20150105_05117 Oropetium_20150105_16977 Oropetium_20150105_20154 Oropetium_20150105_15067 Oropetium_20150105_11921 Oropetium_20150105_26977 Oropetium_20150105_28059 Oropetium_20150105_24132 Oropetium_20150105_24896 Oropetium_20150105_05016 Oropetium_20150105_24326 Oropetium_20150105_23756 Oropetium_20150105_22453 Oropetium_20150105_01013 Oropetium_20150105_00846 Oropetium_20150105_18009
Oropetium_20150105_24250 Oropetium_20150105_06596 Oropetium_20150105_25481 Oropetium_20150105_08964 Oropetium_20150105_13645 Oropetium_20150105_20402 Oropetium_20150105_11184 Oropetium_20150105_19882 Oropetium_20150105_15521 Oropetium_20150105_12689 Oropetium_20150105_26908 Oropetium_20150105_25512 Oropetium_20150105_09393 Oropetium_20150105_08958 Oropetium_20150105_02833 Oropetium_20150105_14146 Oropetium_20150105_02066 Oropetium_20150105_14972 Oropetium_20150105_10012 Oropetium_20150105_17763 Oropetium_20150105_20212 Oropetium_20150105_06430 Oropetium_20150105_14774 Oropetium_20150105_17705 Oropetium_20150105_01658
Oropetium_20150105_21019 Oropetium_20150105_01705 Oropetium_20150105_15530 Oropetium_20150105_01603 Oropetium_20150105_01819 Oropetium_20150105_27694 Oropetium_20150105_15235 Oropetium_20150105_21195 Oropetium_20150105_21262 Oropetium_20150105_07262 Oropetium_20150105_27834 Oropetium_20150105_02071 Oropetium_20150105_04881 Oropetium_20150105_08612 Oropetium_20150105_01262 Oropetium_20150105_03544 Oropetium_20150105_15299 Oropetium_20150105_15323 Oropetium_20150105_02154 Oropetium_20150105_19125 Oropetium_20150105_25202 Oropetium_20150105_06592 Oropetium_20150105_22314 Oropetium_20150105_05772 Oropetium_20150105_16410
Oropetium_20150105_23763 Oropetium_20150105_27082 Oropetium_20150105_09250 Oropetium_20150105_09258 Oropetium_20150105_03271 Oropetium_20150105_10159 Oropetium_20150105_19188 Oropetium_20150105_00875 Oropetium_20150105_25598 Oropetium_20150105_02201 Oropetium_20150105_15038 Oropetium_20150105_14931 Oropetium_20150105_04674 Oropetium_20150105_14328 Oropetium_20150105_22940 Oropetium_20150105_07983 Oropetium_20150105_08975 Oropetium_20150105_23556 Oropetium_20150105_19767 Oropetium_20150105_16446 Oropetium_20150105_08302 Oropetium_20150105_03193 Oropetium_20150105_27262 Oropetium_20150105_08467 Oropetium_20150105_23091
Oropetium_20150105_25204 Oropetium_20150105_08370 Oropetium_20150105_27942 Oropetium_20150105_06791 Oropetium_20150105_09390 Oropetium_20150105_15696 Oropetium_20150105_05268 Oropetium_20150105_15909 Oropetium_20150105_26679 Oropetium_20150105_00778 Oropetium_20150105_07648 Oropetium_20150105_13891 Oropetium_20150105_27635 Oropetium_20150105_17748 Oropetium_20150105_04708 Oropetium_20150105_25857 Oropetium_20150105_25260 Oropetium_20150105_20230 Oropetium_20150105_17800 Oropetium_20150105_11737 Oropetium_20150105_13775 Oropetium_20150105_20040 Oropetium_20150105_02670 Oropetium_20150105_16536 Oropetium_20150105_21114
Oropetium_20150105_17214 Oropetium_20150105_09012 Oropetium_20150105_20445 Oropetium_20150105_27295 Oropetium_20150105_26698 Oropetium_20150105_22542 Oropetium_20150105_03589 Oropetium_20150105_14419 Oropetium_20150105_04608 Oropetium_20150105_21434 Oropetium_20150105_23071 Oropetium_20150105_07563 Oropetium_20150105_13885 Oropetium_20150105_08121 Oropetium_20150105_09515 Oropetium_20150105_28209 Oropetium_20150105_03345 Oropetium_20150105_04349 Oropetium_20150105_05033 Oropetium_20150105_16581 Oropetium_20150105_25480 Oropetium_20150105_06147 Oropetium_20150105_03515 Oropetium_20150105_22287 Oropetium_20150105_21051
Oropetium_20150105_26336 Oropetium_20150105_14211 Oropetium_20150105_12724 Oropetium_20150105_21280 Oropetium_20150105_03389 Oropetium_20150105_22244 Oropetium_20150105_06584 Oropetium_20150105_25667 Oropetium_20150105_10268 Oropetium_20150105_08449 Oropetium_20150105_18880 Oropetium_20150105_00604 Oropetium_20150105_23757 Oropetium_20150105_28252 Oropetium_20150105_23817 Oropetium_20150105_23701 Oropetium_20150105_10336 Oropetium_20150105_14277 Oropetium_20150105_02756 Oropetium_20150105_08609 Oropetium_20150105_10289 Oropetium_20150105_20215 Oropetium_20150105_03604 Oropetium_20150105_15601 Oropetium_20150105_26049
Oropetium_20150105_00459 Oropetium_20150105_15929 Oropetium_20150105_25396 Oropetium_20150105_00835 Oropetium_20150105_01931 Oropetium_20150105_23543 Oropetium_20150105_23111 Oropetium_20150105_12641 Oropetium_20150105_17815 Oropetium_20150105_17379 Oropetium_20150105_14623 Oropetium_20150105_17798 Oropetium_20150105_27519 Oropetium_20150105_22749 Oropetium_20150105_16509 Oropetium_20150105_24424 Oropetium_20150105_19249 Oropetium_20150105_02552 Oropetium_20150105_11850 Oropetium_20150105_08468 Oropetium_20150105_11183 Oropetium_20150105_20636 Oropetium_20150105_26899 Oropetium_20150105_23008 Oropetium_20150105_08133
Oropetium_20150105_22292 Oropetium_20150105_21474 Oropetium_20150105_26784 Oropetium_20150105_14876 Oropetium_20150105_21222 Oropetium_20150105_26654 Oropetium_20150105_15605 Oropetium_20150105_25977 Oropetium_20150105_10506 Oropetium_20150105_18739 Oropetium_20150105_01799 Oropetium_20150105_09442 Oropetium_20150105_18167 Oropetium_20150105_26023 Oropetium_20150105_05140 Oropetium_20150105_23666 Oropetium_20150105_04594 Oropetium_20150105_19770 Oropetium_20150105_11986 Oropetium_20150105_02796 Oropetium_20150105_07097 Oropetium_20150105_25416 Oropetium_20150105_23793 Oropetium_20150105_04633 Oropetium_20150105_12929
Oropetium_20150105_13279 Oropetium_20150105_25115 Oropetium_20150105_06226 Oropetium_20150105_15878 Oropetium_20150105_09589 Oropetium_20150105_02106 Oropetium_20150105_22273 Oropetium_20150105_08639 Oropetium_20150105_21962 Oropetium_20150105_03219 Oropetium_20150105_24623 Oropetium_20150105_20514 Oropetium_20150105_04555 Oropetium_20150105_04709 Oropetium_20150105_09963 Oropetium_20150105_08388 Oropetium_20150105_23265 Oropetium_20150105_09032 Oropetium_20150105_13714 Oropetium_20150105_06570 Oropetium_20150105_23399 Oropetium_20150105_25268 Oropetium_20150105_09410 Oropetium_20150105_05229 Oropetium_20150105_18147
Oropetium_20150105_12409 Oropetium_20150105_18396 Oropetium_20150105_03035 Oropetium_20150105_01608 Oropetium_20150105_10805 Oropetium_20150105_03704 Oropetium_20150105_19178 Oropetium_20150105_13679 Oropetium_20150105_11735 Oropetium_20150105_23808 Oropetium_20150105_03538 Oropetium_20150105_21310 Oropetium_20150105_01647 Oropetium_20150105_27938 Oropetium_20150105_25489 Oropetium_20150105_08949 Oropetium_20150105_10595 Oropetium_20150105_19679 Oropetium_20150105_10700 Oropetium_20150105_13299 Oropetium_20150105_01894 Oropetium_20150105_11124 Oropetium_20150105_00508 Oropetium_20150105_19626 Oropetium_20150105_14084
Oropetium_20150105_28395 Oropetium_20150105_01687 Oropetium_20150105_11365 Oropetium_20150105_09820 Oropetium_20150105_21446 Oropetium_20150105_21730 Oropetium_20150105_16299 Oropetium_20150105_23215 Oropetium_20150105_13406 Oropetium_20150105_26154 Oropetium_20150105_25584 Oropetium_20150105_06328 Oropetium_20150105_22356 Oropetium_20150105_27345 Oropetium_20150105_25190 Oropetium_20150105_16777 Oropetium_20150105_22141 Oropetium_20150105_05301 Oropetium_20150105_02373 Oropetium_20150105_25744 Oropetium_20150105_25932 Oropetium_20150105_12125 Oropetium_20150105_02971 Oropetium_20150105_22685 Oropetium_20150105_14524
Oropetium_20150105_09569 Oropetium_20150105_21753 Oropetium_20150105_02727 Oropetium_20150105_27193 Oropetium_20150105_14329 Oropetium_20150105_19999 Oropetium_20150105_19792 Oropetium_20150105_10891 Oropetium_20150105_03276 Oropetium_20150105_23841 Oropetium_20150105_12217 Oropetium_20150105_04312 Oropetium_20150105_03899 Oropetium_20150105_10890 Oropetium_20150105_09224 Oropetium_20150105_17949 Oropetium_20150105_23812 Oropetium_20150105_26785 Oropetium_20150105_05476 Oropetium_20150105_11430 Oropetium_20150105_04536 Oropetium_20150105_23186 Oropetium_20150105_20481 Oropetium_20150105_15447 Oropetium_20150105_18355
Oropetium_20150105_23564 Oropetium_20150105_23165 Oropetium_20150105_00182 Oropetium_20150105_27209 Oropetium_20150105_15792 Oropetium_20150105_27052 Oropetium_20150105_08100 Oropetium_20150105_08336 Oropetium_20150105_01170 Oropetium_20150105_18298 Oropetium_20150105_08855 Oropetium_20150105_26773 Oropetium_20150105_13405 Oropetium_20150105_17976 Oropetium_20150105_17009 Oropetium_20150105_26838 Oropetium_20150105_11845 Oropetium_20150105_09483 Oropetium_20150105_16177 Oropetium_20150105_10186 Oropetium_20150105_08164 Oropetium_20150105_09698 Oropetium_20150105_08828 Oropetium_20150105_26439 Oropetium_20150105_03351
Oropetium_20150105_00474 Oropetium_20150105_13196 Oropetium_20150105_20998 Oropetium_20150105_19656 Oropetium_20150105_06567 Oropetium_20150105_00598 Oropetium_20150105_28282 Oropetium_20150105_18228 Oropetium_20150105_08298 Oropetium_20150105_26151 Oropetium_20150105_26449 Oropetium_20150105_02612 Oropetium_20150105_13380 Oropetium_20150105_09100 Oropetium_20150105_19141 Oropetium_20150105_00131 Oropetium_20150105_23369 Oropetium_20150105_02307 Oropetium_20150105_09010 Oropetium_20150105_02523 Oropetium_20150105_18408 Oropetium_20150105_14528 Oropetium_20150105_18508 Oropetium_20150105_17513 Oropetium_20150105_21293
Oropetium_20150105_06397 Oropetium_20150105_26092 Oropetium_20150105_10370 Oropetium_20150105_20436 Oropetium_20150105_19057 Oropetium_20150105_16114 Oropetium_20150105_25542 Oropetium_20150105_07106 Oropetium_20150105_01314 Oropetium_20150105_10755 Oropetium_20150105_17403 Oropetium_20150105_18165 Oropetium_20150105_13535 Oropetium_20150105_05359 Oropetium_20150105_23148 Oropetium_20150105_02685 Oropetium_20150105_14606 Oropetium_20150105_00104 Oropetium_20150105_13818 Oropetium_20150105_14629 Oropetium_20150105_09420 Oropetium_20150105_21700 Oropetium_20150105_18309 Oropetium_20150105_23136 Oropetium_20150105_01238
Oropetium_20150105_16030 Oropetium_20150105_19445 Oropetium_20150105_02841 Oropetium_20150105_09526 Oropetium_20150105_21994 Oropetium_20150105_28116 Oropetium_20150105_18904 Oropetium_20150105_14068 Oropetium_20150105_22250 Oropetium_20150105_28091 Oropetium_20150105_15153 Oropetium_20150105_19422 Oropetium_20150105_19784 Oropetium_20150105_16849 Oropetium_20150105_18698 Oropetium_20150105_21223 Oropetium_20150105_07597 Oropetium_20150105_25529 Oropetium_20150105_24739 Oropetium_20150105_19488 Oropetium_20150105_19682 Oropetium_20150105_04574 Oropetium_20150105_12146 Oropetium_20150105_12696 Oropetium_20150105_28016
Oropetium_20150105_24767 Oropetium_20150105_21529 Oropetium_20150105_09130 Oropetium_20150105_22711 Oropetium_20150105_25071 Oropetium_20150105_03209 Oropetium_20150105_23868 Oropetium_20150105_06790 Oropetium_20150105_10510 Oropetium_20150105_13052 Oropetium_20150105_19320 Oropetium_20150105_25228 Oropetium_20150105_23820 Oropetium_20150105_26055 Oropetium_20150105_26625 Oropetium_20150105_18462 Oropetium_20150105_00510 Oropetium_20150105_24551 Oropetium_20150105_03119 Oropetium_20150105_00954 Oropetium_20150105_07227 Oropetium_20150105_06006 Oropetium_20150105_26491 Oropetium_20150105_22420 Oropetium_20150105_01756
